# Solute transport > carrier-mediated transport > BART superfamily > BASS family

Organism: Schrenkiella parvula
Source: MapMan bin assignment (PLAZA 5.0)

Solute transport > carrier-mediated transport > BART superfamily > BASS family > 2-keto acid transporter (BAT) (6):
Sp3g22950 Sp4g21150 Sp5g33650 Sp6g05480 Sp7g09790 Sp7g20900

Solute transport > carrier-mediated transport > BART superfamily > BASS family > small solute transporter (BASS) (1):
- Sp5g06340

Identifier: 24.2.5.1
Parent bin: Solute transport > carrier-mediated transport > BART superfamily
Child terms with annotated genes: Solute transport > carrier-mediated transport > BART superfamily > BASS family > 2-keto acid transporter (BAT) (6); Solute transport > carrier-mediated transport > BART superfamily > BASS family > small solute transporter (BASS) (1)
